Pathway: Exopolysaccharide biosynthesis - Capnocytophaga sputigena
KEGG pathway cspu00543
Organism: Capnocytophaga sputigena (Prokaryotes > Bacteria > Bacteroidota > Capnocytophaga)
Projected from a reference pathway through KEGG orthologs, so not all of it need apply to this organism.
Only part of this genome's gene assignments is listed here.
Class: Metabolism > Glycan biosynthesis and metabolism

[Genes]
* CGC55_02365: serine acetyltransferase [K00640; EC 2.3.1.30]
* CGC55_12180: undecaprenyl-phosphate alpha-N-acetylglucosaminyl 1-phosphate transferase [K02851; EC 2.7.8.33, 2.7.8.35]
